Organism: Tessaracoccus flavus. Proteins placed by automatic annotation (unreviewed entries).

Sub-pathway: FMN from riboflavin (ATP route)
Step 1 of 1: riboflavin kinase (EC 2.7.1.26); FAD synthase (EC 2.7.7.2). Genes: RPIT_04615 (A0A1Q2CDK6)
  riboflavin + ATP = FMN + ADP + H(+) [RHEA:14357]
  FMN + ATP + H(+) = FAD + diphosphate [RHEA:17237]

Pathway: FMN biosynthesis (cofactor biosynthesis) in Tessaracoccus flavus.
